UDP-N-acetyl-alpha-D-glucosamine biosynthesis in Azospirillum humicireducens

Class: Nucleotide-sugar biosynthesis. Proteins placed by automatic annotation (unreviewed entries).

Sub-pathway: UDP-N-acetyl-alpha-D-glucosamine from N-acetyl-alpha-D-glucosamine 1-phosphate
Step 1 of 1: UDP-N-acetylglucosamine diphosphorylase (EC 2.7.7.23); glucosamine-1-phosphate N-acetyltransferase (EC 2.3.1.157). Genes: glmU (A6A40_21145, A0A2R4VSU9)
  N-acetyl-alpha-D-glucosamine 1-phosphate + UTP + H(+) = UDP-N-acetyl-alpha-D-glucosamine + diphosphate [RHEA:13509]
  alpha-D-glucosamine 1-phosphate + acetyl-CoA = N-acetyl-alpha-D-glucosamine 1-phosphate + CoA + H(+) [RHEA:13725]
